LPS lipid A biosynthesis in Tenacibaculum skagerrakense

Class: Bacterial outer membrane biogenesis. Proteins placed by automatic annotation (unreviewed entries).

Member: UDP-3-O-(3-hydroxymyristoyl)glucosamine N-acyltransferase (EC 2.3.1.191). Genes: lpxD (EV195_103147, A0A4R2NV29)
  a UDP-3-O-[(3R)-3-hydroxyacyl]-alpha-D-glucosamine + a (3R)-hydroxyacyl-[ACP] = a UDP-2-N,3-O-bis[(3R)-3-hydroxyacyl]-alpha-D-glucosamine + holo-[ACP] + H(+) [RHEA:53836]
